A KEGG organism pathway
Organism: Spiribacter curvatus (Prokaryotes > Bacteria > other Gammaproteobacteria > Spiribacter)
The steps and any description are KEGG's general ones. This genome's genes are matched to them by orthology.

[Reaction sequence 1]
Step 1: alpha-D-Glucose => alpha-D-Glucose 6-phosphate. ATP + alpha-D-Glucose <=> ADP + alpha-D-Glucose 6-phosphate (R01786, EC 2.7.1.2). Catalysed by glucokinase: SPICUR_03865.
Step 2: alpha-D-Glucose 6-phosphate <=> D-Fructose 6-phosphate (R13199, EC 5.3.1.9). Catalysed by glucose-6-phosphate isomerase: SPICUR_02755.
Step 3: D-Fructose 6-phosphate => D-Fructose 1,6-bisphosphate. ATP + D-Fructose 6-phosphate <=> ADP + D-Fructose 1,6-bisphosphate (R00756, EC 2.7.1.11). Catalysed by ATP-dependent phosphofructokinase / diphosphate-dependent phosphofructokinase: SPICUR_08745.
Step 4: D-Fructose 1,6-bisphosphate <=> Glycerone phosphate + D-Glyceraldehyde 3-phosphate (R01068, EC 4.1.2.13). Catalysed by fructose-bisphosphate aldolase, class I: SPICUR_04500.
Step 5: Glycerone phosphate <=> D-Glyceraldehyde 3-phosphate. D-Glyceraldehyde 3-phosphate <=> Glycerone phosphate (R01015, EC 5.3.1.1). Catalysed by triosephosphate isomerase (TIM): SPICUR_03200.
Step 6: D-Glyceraldehyde 3-phosphate <=> 3-Phospho-D-glyceroyl phosphate. D-Glyceraldehyde 3-phosphate + Orthophosphate + NAD+ <=> 3-Phospho-D-glyceroyl phosphate + NADH + H+ (R01061, EC 1.2.1.12). Catalysed by glyceraldehyde 3-phosphate dehydrogenase (phosphorylating): gapA (SPICUR_01765).
Step 7: 3-Phospho-D-glyceroyl phosphate <=> 3-Phospho-D-glycerate. ATP + 3-Phospho-D-glycerate <=> ADP + 3-Phospho-D-glyceroyl phosphate (R01512, EC 2.7.2.3). Catalysed by phosphoglycerate kinase: SPICUR_01770.
Step 8: 3-Phospho-D-glycerate <=> 2-Phospho-D-glycerate. 2-Phospho-D-glycerate <=> 3-Phospho-D-glycerate (R01518, EC 5.4.2.11). Catalysed by 2,3-bisphosphoglycerate-dependent phosphoglycerate mutase: SPICUR_04720.
Step 9: 2-Phospho-D-glycerate <=> Phosphoenolpyruvate. 2-Phospho-D-glycerate <=> Phosphoenolpyruvate + H2O (R00658, EC 4.2.1.11). Catalysed by enolase 1/2/3: SPICUR_04910.
Step 10: Phosphoenolpyruvate => Pyruvate. ATP + Pyruvate <=> ADP + Phosphoenolpyruvate (R00200, EC 2.7.1.40). Catalysed by pyruvate kinase: SPICUR_01775.

[Reaction sequence 2]
Step 1: Pyruvate + Thiamin diphosphate => 2-(alpha-Hydroxyethyl)thiamine diphosphate. Pyruvate + Thiamin diphosphate <=> 2-(alpha-Hydroxyethyl)thiamine diphosphate + CO2 (R00014, EC 1.2.4.1). Catalysed by pyruvate dehydrogenase E1 component: aceE (SPICUR_00220).
Step 2: 2-(alpha-Hydroxyethyl)thiamine diphosphate + Enzyme N6-(lipoyl)lysine <=> [Dihydrolipoyllysine-residue acetyltransferase] S-acetyldihydrolipoyllysine + Thiamin diphosphate (R03270, EC 1.2.4.1). Catalysed by pyruvate dehydrogenase E1 component: aceE.
Step 3: [Dihydrolipoyllysine-residue acetyltransferase] S-acetyldihydrolipoyllysine <=> Acetyl-CoA + Enzyme N6-(dihydrolipoyl)lysine. Acetyl-CoA + Enzyme N6-(dihydrolipoyl)lysine <=> CoA + [Dihydrolipoyllysine-residue acetyltransferase] S-acetyldihydrolipoyllysine (R02569, EC 2.3.1.12). Catalysed by pyruvate dehydrogenase E2 component (dihydrolipoyllysine-residue acetyltransferase): SPICUR_00210.
  Alternative to steps 1-3: Pyruvate => Acetyl-CoA. Pyruvate + CoA + NAD+ <=> Acetyl-CoA + CO2 + NADH + H+ (R00209, EC 1.2.1.104). Catalysed by pyruvate dehydrogenase E1 component: aceE; dihydrolipoyl dehydrogenase: SPICUR_00205, SPICUR_00370; pyruvate dehydrogenase E2 component (dihydrolipoyllysine-residue acetyltransferase): SPICUR_00210.
Step 4: Enzyme N6-(dihydrolipoyl)lysine <=> Enzyme N6-(lipoyl)lysine. Enzyme N6-(dihydrolipoyl)lysine + NAD+ <=> Enzyme N6-(lipoyl)lysine + NADH + H+ (R07618, EC 1.8.1.4). Catalysed by dihydrolipoyl dehydrogenase: SPICUR_00205, SPICUR_00370.

[Further reactions]
  beta-D-Glucose => beta-D-Glucose 6-phosphate. ATP + beta-D-Glucose <=> ADP + beta-D-Glucose 6-phosphate (R01600, EC 2.7.1.2). Catalysed by glucokinase: SPICUR_03865.
  alpha-D-Glucose 6-phosphate <=> beta-D-Glucose 6-phosphate (R02739, EC 5.3.1.9). Catalysed by glucose-6-phosphate isomerase: SPICUR_02755.
  alpha-D-Glucose 6-phosphate <=> beta-D-Fructose 6-phosphate (R02740, EC 5.3.1.9). Catalysed by glucose-6-phosphate isomerase: SPICUR_02755.
  D-Fructose 6-phosphate <=> D-Fructose 1,6-bisphosphate. Diphosphate + D-Fructose 6-phosphate <=> Orthophosphate + D-Fructose 1,6-bisphosphate (R00764, EC 2.7.1.90). Catalysed by ATP-dependent phosphofructokinase / diphosphate-dependent phosphofructokinase: SPICUR_08745.
  Pyruvate <=> Phosphoenolpyruvate. ATP + Pyruvate + H2O <=> AMP + Phosphoenolpyruvate + Orthophosphate (R00199, EC 2.7.9.2). Catalysed by pyruvate, water dikinase: SPICUR_05990.
  Acetate => Acetyl-CoA. ATP + Acetate + CoA <=> AMP + Diphosphate + Acetyl-CoA (R00235, EC 6.2.1.1). Catalysed by acetyl-CoA synthetase: SPICUR_03355.
  Acetaldehyde <=> Acetate. Acetaldehyde + NADP+ + H2O <=> Acetate + NADPH + H+ (R00711, EC 1.2.1.-). Catalysed by aldehyde dehydrogenase: SPICUR_03375.
  Ethanol <=> Acetaldehyde. Ethanol + NADP+ <=> Acetaldehyde + NADPH + H+ (R00746, EC 1.1.1.2). Catalysed by alcohol dehydrogenase (NADP+): SPICUR_05250.
  Ethanol <=> Acetaldehyde. Ethanol + NAD+ <=> Acetaldehyde + NADH + H+ (R00754, EC 1.1.1.1). Catalysed by S-(hydroxymethyl)glutathione dehydrogenase / alcohol dehydrogenase: SPICUR_00845.
  D-Glucose 1-phosphate <=> alpha-D-Glucose 6-phosphate (R00959, EC 5.4.2.2). Catalysed by phosphomannomutase / phosphoglucomutase: SPICUR_01160.

This pathway is Glycolysis / Gluconeogenesis - Spiribacter curvatus.
KEGG pathway spiu00010
Class: Metabolism > Carbohydrate metabolism

[Modules complete in this genome]
  Glycolysis, core module involving three-carbon compounds (M00002)
  Glycolysis (Embden-Meyerhof pathway), glucose => pyruvate (M00001)
  Pyruvate oxidation, pyruvate => acetyl-CoA (M00307)
